Organism: Lotus japonicus
Source: MapMan bin assignment (PLAZA 5.0)

Genes assigned to this bin (7):
Lj4g0001993 Lj2g0025909 Lj6g0009910 Lj4g0026729 Lj4g0006140 Lj4g0003200 Lj4g0019106

MapMan bin: Cell wall organisation > cell wall proteins > expansin activities > beta-like-class expansin
Identifier: 21.4.2.4
Parent bin: Cell wall organisation > cell wall proteins > expansin activities
